NADH dehydrogenase in Cellulomonas fimi ATCC 484

Genome GCF_000212695.1 (Actinomycetota); 14 of 15 orthologous groups present.

- NuoB, NADH:ubiquinone oxidoreductase 20 kD subunit (chain B) or related Fe-S oxidoreductase (COG0377; EC 7.1.1.2): CELF_RS04700 (WP_013770099.1, 183 aa)
  a ubiquinone + NADH + 5 H(+)(in) = a ubiquinol + NAD(+) + 4 H(+)(out)
- NuoD, NADH:ubiquinone oxidoreductase 49 kD subunit (chain D) (COG0649; EC 7.1.1.2): CELF_RS04710 (WP_013770101.1, 447 aa)
  a ubiquinone + NADH + 5 H(+)(in) = a ubiquinol + NAD(+) + 4 H(+)(out)
- NuoK, NADH:ubiquinone oxidoreductase subunit 11 or 4L (chain K) (COG0713; EC 7.1.1.2): CELF_RS04745 (WP_013770108.1, 99 aa)
  a ubiquinone + NADH + 5 H(+)(in) = a ubiquinol + NAD(+) + 4 H(+)(out)
- NuoA, NADH:ubiquinone oxidoreductase subunit 3 (chain A) (COG0838; EC 7.1.1.2): CELF_RS04695 (WP_013770098.1, 120 aa)
  a ubiquinone + NADH + 5 H(+)(in) = a ubiquinol + NAD(+) + 4 H(+)(out)
- NuoJ, NADH:ubiquinone oxidoreductase subunit 6 (chain J) (COG0839; EC 7.1.1.2): CELF_RS04740 (WP_126298009.1, 315 aa)
  a ubiquinone + NADH + 5 H(+)(in) = a ubiquinol + NAD(+) + 4 H(+)(out)
- NuoC, NADH:ubiquinone oxidoreductase 27 kD subunit (chain C) (COG0852; EC 7.1.1.2): CELF_RS04705 (WP_013770100.1, 265 aa)
  a ubiquinone + NADH + 5 H(+)(in) = a ubiquinol + NAD(+) + 4 H(+)(out)
- NuoH, NADH:ubiquinone oxidoreductase subunit 1 (chain H) (COG1005; EC 7.1.1.2): CELF_RS04730 (WP_013770105.1, 445 aa)
  a ubiquinone + NADH + 5 H(+)(in) = a ubiquinol + NAD(+) + 4 H(+)(out)
- NuoN, NADH:ubiquinone oxidoreductase subunit 2 (chain N) (COG1007; EC 7.1.1.2): CELF_RS04760 (WP_013770111.1, 580 aa)
  a ubiquinone + NADH + 5 H(+)(in) = a ubiquinol + NAD(+) + 4 H(+)(out)
- NuoM, NADH:ubiquinone oxidoreductase subunit 4 (chain M) (COG1008; EC 7.1.1.2): CELF_RS04755 (WP_013770110.1, 512 aa)
  a ubiquinone + NADH + 5 H(+)(in) = a ubiquinol + NAD(+) + 4 H(+)(out)
- NuoL, Membrane H+-translocase/NADH:ubiquinone oxidoreductase subunit 5 (chain L)/Multisubunit Na+/H+ antiporter, MnhA subunit (COG1009; EC 7.1.1.2): CELF_RS01615 (WP_013769500.1, 1007 aa), CELF_RS04750 (WP_013770109.1, 666 aa)
  a ubiquinone + NADH + 5 H(+)(in) = a ubiquinol + NAD(+) + 4 H(+)(out)
- NuoG, NADH dehydrogenase/NADH:ubiquinone oxidoreductase 75 kD subunit (chain G) (COG1034; EC 7.1.1.2): CELF_RS04725 (WP_013770104.1, 879 aa)
  a ubiquinone + NADH + 5 H(+)(in) = a ubiquinol + NAD(+) + 4 H(+)(out)
- NuoI, Formate hydrogenlyase subunit 6/NADH:ubiquinone oxidoreductase 23 kD subunit (chain I) (COG1143; EC 7.1.1.2): CELF_RS04735 (WP_049791530.1, 225 aa)
  a ubiquinone + NADH + 5 H(+)(in) = a ubiquinol + NAD(+) + 4 H(+)(out)
- NuoF, NADH:ubiquinone oxidoreductase, NADH-binding 51 kD subunit (chain F) (COG1894; EC 7.1.1.2): CELF_RS04720 (WP_013770103.1, 446 aa)
  a ubiquinone + NADH + 5 H(+)(in) = a ubiquinol + NAD(+) + 4 H(+)(out)
- NuoE, NADH:ubiquinone oxidoreductase 24 kD subunit (chain E) (COG1905; EC 7.1.1.2): CELF_RS04715 (WP_013770102.1, 308 aa)
  a ubiquinone + NADH + 5 H(+)(in) = a ubiquinol + NAD(+) + 4 H(+)(out)
Not found in this genome: NDUFA12 (COG3761)
